7,8-dihydroneopterin triphosphate biosynthesis in Salegentibacter agarivorans

Class: Cofactor biosynthesis. Proteins placed by automatic annotation (unreviewed entries).

Sub-pathway: 7,8-dihydroneopterin triphosphate from GTP
Step 1 of 1: GTP cyclohydrolase I (EC 3.5.4.16). Genes: folE (SAMN04488033_109113, A0A1I2LTL1), folE (SAMN04488033_11847, A0A1I2N421)
  GTP + H2O = 7,8-dihydroneopterin 3'-triphosphate + formate + H(+) [RHEA:17473]
